L-lysine biosynthesis via DAP pathway in Mucuna pruriens

Class: Amino-acid biosynthesis. Proteins placed by automatic annotation (unreviewed entries).

Sub-pathway: (S)-tetrahydrodipicolinate from L-aspartate
Step 1 of 4: aspartate kinase (EC 2.7.2.4). Genes: AK3 (CR513_55827, A0A371EHI1), AK1 (CR513_41953, A0A371FHT1)
  L-aspartate + ATP = 4-phospho-L-aspartate + ADP [RHEA:23776]
Step 1 of 4: aspartate kinase (EC 2.7.2.4); homoserine dehydrogenase (EC 1.1.1.3). Genes: CR513_09179 (A0A371HVG7)
  L-aspartate + ATP = 4-phospho-L-aspartate + ADP [RHEA:23776]
  L-homoserine + NADP(+) = L-aspartate 4-semialdehyde + NADPH + H(+) [RHEA:15761]
Step 2 of 4: aspartate-semialdehyde dehydrogenase (EC 1.2.1.11). Genes: asd (CR513_40480, A0A371FLH0)
  L-aspartate 4-semialdehyde + phosphate + NADP(+) = 4-phospho-L-aspartate + NADPH + H(+) [RHEA:24284]
Step 3 of 4: 4-hydroxy-tetrahydrodipicolinate synthase (EC 4.3.3.7). Genes: DHPS1 (CR513_62980, A0A371DYX5), DHPS1 (CR513_31301, A0A371G9R3), DHPS1 (CR513_20859, A0A371H1F7)
  L-aspartate 4-semialdehyde + pyruvate = (2S,4S)-4-hydroxy-2,3,4,5-tetrahydrodipicolinate + H2O + H(+) [RHEA:34171]

Sub-pathway: DL-2,6-diaminopimelate from LL-2,6-diaminopimelate
Step 1 of 1: diaminopimelate epimerase (EC 5.1.1.7). Genes: DAPF (CR513_54261, A0A371ELK0)
  (2S,6S)-2,6-diaminopimelate = meso-2,6-diaminopimelate [RHEA:15393]
